Fructose and mannose metabolism - Candidatus Methanoliparum sp. LAM-1
KEGG pathway melu00051
Organism: Candidatus Methanoliparum sp. LAM-1 (Prokaryotes > Archaea > Methanobacteriota > Methanoliparum)
Derived from the reference map by orthology, which does not show that the pathway is active here.
Class: Metabolism > Carbohydrate metabolism

[GDP-Man biosynthesis, Man => GDP-Man (module M01015, partly present)]
1. D-Mannose => D-Mannose 6-phosphate. Reaction R01326. No gene is listed for this step.
2. D-Mannose 6-phosphate <=> D-Mannose 1-phosphate (R01818, EC 5.4.2.8). Catalysed by phosphomannomutase / phosphoglucomutase: glmM (MTLP_10320).
3. D-Mannose 1-phosphate => GDP-mannose. GTP + D-Mannose 1-phosphate <=> Diphosphate + GDP-mannose (R00885, EC 2.7.7.13). Catalysed by mannose-1-phosphate guanylyltransferase: MTLP_05230.

[Further reactions]
* D-Fructose 1,6-bisphosphate => D-Fructose 6-phosphate. D-Fructose 1,6-bisphosphate + H2O <=> D-Fructose 6-phosphate + Orthophosphate (R00762, EC 3.1.3.11). Catalysed by fructose 1,6-bisphosphate aldolase/phosphatase: MTLP_04030.
* D-Fructose 1,6-bisphosphate <=> D-Glyceraldehyde 3-phosphate. D-Fructose 1,6-bisphosphate <=> Glycerone phosphate + D-Glyceraldehyde 3-phosphate (R01068, EC 4.1.2.13). Catalysed by fructose 1,6-bisphosphate aldolase/phosphatase: MTLP_04030; fructose-bisphosphate aldolase / 2-amino-3,7-dideoxy-D-threo-hept-6-ulosonate synthase: MTLP_01120.
* D-Glyceraldehyde 3-phosphate <=> Glycerone phosphate (R01015, EC 5.3.1.1). Catalysed by triosephosphate isomerase (TIM): MTLP_04020.
* D-Fructose 1-phosphate <=> Glycerone phosphate + D-Glyceraldehyde (R02568, EC 4.1.2.13). Catalysed by fructose 1,6-bisphosphate aldolase/phosphatase: MTLP_04030; fructose-bisphosphate aldolase / 2-amino-3,7-dideoxy-D-threo-hept-6-ulosonate synthase: MTLP_01120.
* L-Fuculose 1-phosphate => (S)-Lactaldehyde + Glycerone phosphate. L-Fuculose 1-phosphate <=> Glycerone phosphate + (S)-Lactaldehyde (R02262, EC 4.1.2.17). Catalysed by L-fuculose-phosphate aldolase: MTLP_06590.
* D-Allose 6-phosphate <=> D-Allulose 6-phosphate (R09030, EC 5.3.1.6). Catalysed by ribose 5-phosphate isomerase B: MTLP_05720.
